Caprolactam degradation - Mycobacterium canettii CIPT 140070017
KEGG pathway mcz00930
Organism: Mycobacterium canettii CIPT 140070017 (Prokaryotes > Bacteria > Actinomycetota > Mycobacterium)
The steps and any description are KEGG's general ones. This genome's genes are matched to them by orthology.
Class: Metabolism > Xenobiotics biodegradation and metabolism

[Reactions]
- 5-Carboxy-2-pentenoyl-CoA => (3S)-3-Hydroxyadipyl-CoA. 5-Carboxy-2-pentenoyl-CoA + H2O <=> (3S)-3-Hydroxyadipyl-CoA (R06942, EC 4.2.1.17). Catalysed by enoyl-CoA hydratase: echA (BN45_30109), echA (BN45_30570), echA (BN45_50869), echA (BN45_60020); 3-hydroxyacyl-CoA dehydrogenase / enoyl-CoA hydratase / 3-hydroxybutyryl-CoA epimerase: fadB (BN45_20151).
- (3S)-3-Hydroxyadipyl-CoA => 3-Oxoadipyl-CoA. (3S)-3-Hydroxyadipyl-CoA + NAD+ <=> 3-Oxoadipyl-CoA + NADH + H+ (R06941, EC 1.1.1.35). Catalysed by 3-hydroxyacyl-CoA dehydrogenase / enoyl-CoA hydratase / 3-hydroxybutyryl-CoA epimerase: fadB.
- Cyclohexane => Cyclohexanol. Cyclohexane + Oxygen + NADH + H+ <=> Cyclohexanol + NAD+ + H2O (R06945, EC 1.14.15.3). Catalysed by alkane 1-monooxygenase: alkB (BN45_60281).
